# Biotin metabolism - Nematolebias whitei (Rio pearlfish)
KEGG pathway nwh00780
Organism: Nematolebias whitei (Rio pearlfish) (Eukaryotes > Animals > Fishes > other Teleostei)
Projected from a reference pathway through KEGG orthologs, so not all of it need apply to this organism.
Class: Metabolism > Metabolism of cofactors and vitamins

## Reactions
- Malonyl-[acp] methyl ester => 3-Ketoglutaryl-[acp] methyl ester. Malonyl-[acp] methyl ester + Malonyl-[acyl-carrier protein] <=> 3-Ketoglutaryl-[acp] methyl ester + CO2 + Acyl-carrier protein (R10115, EC 2.3.1.179). Catalysed by 3-oxoacyl-[acyl-carrier-protein] synthase II: oxsm (119425310).
- Glutaryl-[acp] methyl ester => 3-Ketopimeloyl-[acp] methyl ester. Glutaryl-[acp] methyl ester + Malonyl-[acyl-carrier protein] <=> 3-Ketopimeloyl-[acp] methyl ester + CO2 + Acyl-carrier protein (R10119, EC 2.3.1.179). Catalysed by 3-oxoacyl-[acyl-carrier-protein] synthase II: oxsm.
- Biotin => Biotinyl-5'-AMP. ATP + Biotin <=> Diphosphate + Biotinyl-5'-AMP (R01074, EC 6.3.4.10, 6.3.4.11, 6.3.4.15, 6.3.4.9). Catalysed by biotin---protein ligase: hlcs (119420346).
- Biotinyl-5'-AMP => Holo-[carboxylase]. Biotinyl-5'-AMP + Apo-[carboxylase] <=> AMP + Holo-[carboxylase] (R05145, EC 6.3.4.10, 6.3.4.11, 6.3.4.15, 6.3.4.9). Catalysed by biotin---protein ligase: hlcs.
- Biocytin => L-Lysine + Biotin. Biocytin + H2O <=> Biotin + L-Lysine (R01077, EC 3.5.1.12). Catalysed by biotinidase: btd (119425694).
